Pantothenate and CoA biosynthesis - Blastococcus saxobsidens
KEGG pathway bsd00770
Organism: Blastococcus saxobsidens (Prokaryotes > Bacteria > Actinomycetota > Blastococcus)
Projected from a reference pathway through KEGG orthologs, so not all of it need apply to this organism.
Class: Metabolism > Metabolism of cofactors and vitamins

Pantothenate biosynthesis, valine/L-aspartate => pantothenate (module M00119, complete in this genome)
1. L-Valine <=> 3-Methyl-2-oxobutanoic acid. L-Valine + 2-Oxoglutarate <=> 3-Methyl-2-oxobutanoic acid + L-Glutamate (R01214, EC 2.6.1.42). Catalysed by branched-chain amino acid aminotransferase: ilvE (BLASA_3734).
2. 3-Methyl-2-oxobutanoic acid => 2-Dehydropantoate. 5,10-Methylenetetrahydrofolate + 3-Methyl-2-oxobutanoic acid + H2O <=> Tetrahydrofolate + 2-Dehydropantoate (R01226, EC 2.1.2.11). Catalysed by 3-methyl-2-oxobutanoate hydroxymethyltransferase: panB (BLASA_2040).
3. 2-Dehydropantoate <=> (R)-Pantoate. (R)-Pantoate + NADP+ <=> 2-Dehydropantoate + NADPH + H+ (R02472, EC 1.1.1.169). Catalysed by 2-dehydropantoate 2-reductase: BLASA_0250.
4. New starting compound: L-Aspartate => beta-Alanine. L-Aspartate <=> beta-Alanine + CO2 (R00489, EC 4.1.1.11). Catalysed by aspartate 1-decarboxylase: panD (BLASA_0592).
5. (R)-Pantoate + beta-Alanine => Pantothenate. ATP + (R)-Pantoate + beta-Alanine <=> AMP + Diphosphate + Pantothenate (R02473, EC 6.3.2.1). Catalysed by pantoate--beta-alanine ligase: panC (BLASA_0591).

Coenzyme A biosynthesis, pantothenate => CoA (module M00120, complete in this genome)
1. Pantothenate => D-4'-Phosphopantothenate. ATP + Pantothenate <=> ADP + D-4'-Phosphopantothenate (R03018, EC 2.7.1.33). Catalysed by type I pantothenate kinase: coaA (BLASA_2626); type III pantothenate kinase: coaX (BLASA_0593).
2. D-4'-Phosphopantothenate => (R)-4'-Phosphopantothenoyl-L-cysteine. CTP + D-4'-Phosphopantothenate + L-Cysteine <=> CMP + Diphosphate + (R)-4'-Phosphopantothenoyl-L-cysteine (R04231, EC 6.3.2.5). Catalysed by phosphopantothenoylcysteine decarboxylase / phosphopantothenate---cysteine ligase: coaBC (BLASA_2371).
3. (R)-4'-Phosphopantothenoyl-L-cysteine => Pantetheine 4'-phosphate. (R)-4'-Phosphopantothenoyl-L-cysteine <=> Pantetheine 4'-phosphate + CO2 (R03269, EC 4.1.1.36). Catalysed by phosphopantothenoylcysteine decarboxylase / phosphopantothenate---cysteine ligase: coaBC.
4. Pantetheine 4'-phosphate <=> Dephospho-CoA. ATP + Pantetheine 4'-phosphate <=> Diphosphate + Dephospho-CoA (R03035, EC 2.7.7.3). Catalysed by pantetheine-phosphate adenylyltransferase: coaD (BLASA_3812).
5. Dephospho-CoA => CoA. ATP + Dephospho-CoA <=> ADP + CoA (R00130, EC 2.7.1.24). Catalysed by dephospho-CoA kinase: BLASA_2301.

Further reactions
* 3-Aminopropanal => beta-Alanine. 3-Aminopropanal + NAD+ + H2O <=> beta-Alanine + NADH + H+ (R00904, EC 1.2.1.3). Catalysed by aldehyde dehydrogenase (NAD+): ald2 (BLASA_4185).
* CoA + Apo-[acyl-carrier protein] => Acyl-carrier protein + Adenosine 3',5'-bisphosphate. CoA + Apo-[acyl-carrier protein] <=> Adenosine 3',5'-bisphosphate + Acyl-carrier protein (R01625, EC 2.7.8.7). Catalysed by holo-[acyl-carrier protein] synthase: acpS (BLASA_4254).
* Pyruvate => (S)-2-Acetolactate. (S)-2-Acetolactate + CO2 <=> 2 Pyruvate (R00226, EC 2.2.1.6). Catalysed by acetolactate synthase I/II/III large subunit: BLASA_0438, BLASA_0992, ilvI (BLASA_3851); acetolactate synthase I/III small subunit: ilvH (BLASA_3850).
* (S)-2-Acetolactate => (R)-2,3-Dihydroxy-3-methylbutanoate. (R)-2,3-Dihydroxy-3-methylbutanoate + NADP+ <=> (S)-2-Acetolactate + NADPH + H+ (R04439, EC 1.1.1.86). Catalysed by ketol-acid reductoisomerase: ilvC (BLASA_0209), ilvC2 (BLASA_3849).
* (R)-2,3-Dihydroxy-3-methylbutanoate => 3-Methyl-2-oxobutanoic acid. (R)-2,3-Dihydroxy-3-methylbutanoate <=> 3-Methyl-2-oxobutanoic acid + H2O (R04441, EC 4.2.1.9). Catalysed by dihydroxy-acid dehydratase: ilvD (BLASA_3853).
* Pantetheine => Pantetheine 4'-phosphate. ATP + Pantetheine <=> ADP + Pantetheine 4'-phosphate (R02971, EC 2.7.1.33). Catalysed by type I pantothenate kinase: coaA; type III pantothenate kinase: coaX.
* N-((R)-Pantothenoyl)-L-cysteine => (R)-4'-Phosphopantothenoyl-L-cysteine. ATP + N-((R)-Pantothenoyl)-L-cysteine <=> ADP + (R)-4'-Phosphopantothenoyl-L-cysteine (R04391, EC 2.7.1.33). Catalysed by type I pantothenate kinase: coaA; type III pantothenate kinase: coaX.

Modules complete in this genome
* Valine/isoleucine biosynthesis, pyruvate => valine / 2-oxobutanoate => isoleucine (M00019)
* Pantothenate biosynthesis, valine/L-aspartate => pantothenate (M00119)
* Coenzyme A biosynthesis, pantothenate => CoA (M00120)
